DNA replication - Ammonicoccus fulvus
KEGG pathway afuv03030
Organism: Ammonicoccus fulvus (Prokaryotes > Bacteria > Actinomycetota > Ammonicoccus)
Projected from a reference pathway through KEGG orthologs, so not all of it need apply to this organism.
Class: Genetic Information Processing > Replication and repair

A complex network of interacting proteins and enzymes is required for DNA replication. Generally, DNA replication follows a multistep enzymatic pathway. At the DNA replication fork, a DNA helicase (DnaB or MCM complex) precedes the DNA synthetic machinery and unwinds the duplex parental DNA in cooperation with the SSB or RPA. On the leading strand, replication occurs continuously in a 5 to 3 direction, whereas on the lagging strand, DNA replication occurs discontinuously by synthesis and joining of short Okazaki fragments. In prokaryotes, the leading strand replication apparatus consists of a DNA polymerase (pol III core), a sliding clamp (beta), and a clamp loader (gamma delta complex). The DNA primase (DnaG) is needed to form RNA primers. Normally, during replication of the lagging-strand DNA template, an RNA primer is removed either by an RNase H or by the 5 to 3 exonuclease activity of DNA pol I, and the DNA ligase joins the Okazaki fragments. In eukaryotes, three DNA polymerases (alpha, delta, and epsilon) have been identified. DNA primase forms a permanent complex with DNA polymerase alpha. PCNA and RFC function as a clamp and a clamp loader. FEN 1 and RNase H1 remove the RNA from the Okazaki fragments and DNA ligase I joins the DNA.

## Genes
- AADG42_13955: DEDD exonuclease domain-containing protein [K02342; EC 2.7.7.7]
- AADG42_15000: exonuclease domain-containing protein [K02342; EC 2.7.7.7]
- dnaE (AADG42_08950): (GenBank) DNA polymerase III subunit alpha [K02337; EC 2.7.7.7]
- AADG42_04255: DNA polymerase III subunit gamma and tau [K02343; EC 2.7.7.7]
- AADG42_04610: DNA polymerase III subunit delta' [K02341; EC 2.7.7.7]
- holA (AADG42_07175): (GenBank) DNA polymerase III subunit delta [K02340; EC 2.7.7.7]
- dnaN (AADG42_00025): (GenBank) DNA polymerase III subunit beta [K02338; EC 2.7.7.7]
- dnaB (AADG42_02750): (GenBank) replicative DNA helicase [K02314; EC 5.6.2.3]
- dnaG (AADG42_07530): (GenBank) DNA primase [K02316; EC 2.7.7.101]
- AADG42_06640: single-stranded DNA-binding protein [K03111]
- AADG42_15320: single-stranded DNA-binding protein [K03111]
- AADG42_17840: single-stranded DNA-binding protein [K03111]
- AADG42_18415: single-stranded DNA-binding protein [K03111]
- AADG42_03090: ribonuclease HI family protein [K03469; EC 3.1.26.4]
- AADG42_12540: ribonuclease HII [K03470; EC 3.1.26.4]
- polA (AADG42_13500): (GenBank) DNA polymerase I [K02335; EC 2.7.7.7]
- ligA (AADG42_08820): (GenBank) NAD-dependent DNA ligase LigA [K01972; EC 6.5.1.2]
